# Protein homeostasis > ubiquitin-proteasome system > ubiquitin-fold protein conjugation > Cullin-based ubiquitylation complexes > CUL3-BTB E3 ubiquitin ligase complexes > BTB/POZ substrate adaptor activities > substrate adaptor (AHT)

Organism: Hordeum vulgare
Source: MapMan bin assignment (PLAZA 5.0)

Genes assigned to this bin (4):
- Horvu_MOREX_7H01G446600
- Horvu_MOREX_6H01G053700
- Horvu_MOREX_4H01G148900
- Horvu_MOREX_7H01G291900

Identifier: 19.2.2.8.2.2.7
Parent bin: Protein homeostasis > ubiquitin-proteasome system > ubiquitin-fold protein conjugation > Cullin-based ubiquitylation complexes > CUL3-BTB E3 ubiquitin ligase complexes > BTB/POZ substrate adaptor activities
